Fatty acid biosynthesis in Aliirhizobium smilacinae

Class: Lipid metabolism. Proteins placed by automatic annotation (unreviewed entries).

Member: enoyl-[acyl-carrier-protein] reductase (NADH) (EC 1.3.1.9). Genes: fabI (FHP24_06560, A0A5C4XQL3)
  a 2,3-saturated acyl-[ACP] + NAD(+) = a (2E)-enoyl-[ACP] + NADH + H(+) [RHEA:10240]
Member: beta-ketoacyl-[acyl-carrier-protein] synthase III (EC 2.3.1.180). Genes: fabH (FHP24_03920, A0A5C4XQ44)
  malonyl-[ACP] + acetyl-CoA + H(+) = 3-oxobutanoyl-[ACP] + CO2 + CoA [RHEA:12080]
Member: 3-hydroxyacyl-[acyl-carrier-protein] dehydratase (EC 4.2.1.59). Genes: fabA (FHP24_10595, A0A5C4XT97)
  a (3R)-hydroxyacyl-[ACP] = a (2E)-enoyl-[ACP] + H2O [RHEA:13097]
Member: 3-oxoacyl-[acyl-carrier-protein] reductase (EC 1.1.1.100). Genes: fabG (FHP24_04385, A0A5C4XSA2)
  a (3R)-hydroxyacyl-[ACP] + NADP(+) = a 3-oxoacyl-[ACP] + NADPH + H(+) [RHEA:17397]
Member: beta-ketoacyl-[acyl-carrier-protein] synthase I (EC 2.3.1.41); beta-ketoacyl-[acyl-carrier-protein] synthase II (EC 2.3.1.179). Genes: fabF (FHP24_04375, A0A5C4XPY9)
  a fatty acyl-[ACP] + malonyl-[ACP] + H(+) = a 3-oxoacyl-[ACP] + holo-[ACP] + CO2 [RHEA:22836]
  (9Z)-hexadecenoyl-[ACP] + malonyl-[ACP] + H(+) = 3-oxo-(11Z)-octadecenoyl-[ACP] + holo-[ACP] + CO2 [RHEA:55040]
Other members. Genes: acpP (FHP24_20400, A0A5C4XG73), FHP24_11550 (A0A5C4XIV3), FHP24_02330 (A0A5C4XP83), acpP (FHP24_04380, A0A5C4XQ58)
